Organism: Streptococcus pneumoniae TIGR4
Source: SPNE170187Cyc 17.0 (computationally predicted pathway/genome database)

Reaction steps:
1. 4-aminobenzoate + 6-hydroxymethyl-dihydropterin diphosphate => 7,8-dihydropteroate + diphosphate (EC 2.5.1.15)
   enzyme: dihydropteroate synthase, encoded by SP_0289; located in cytoplasm
2. L-glutamate + 7,8-dihydropteroate + ATP => H+ + 7,8-dihydrofolate + phosphate + ADP (EC 6.3.2.12)
   enzyme: dihydrofolate synthetase, encoded by SP_0290, SP_0197; located in cytoplasm
3. H+ + NADPH + 7,8-dihydrofolate => NADP+ + tetrahydrofolate (EC 1.5.1.3)
   enzyme: dihydrofolate reductase, encoded by SP_1571; located in cytoplasm

Genes (4): SP_0289, SP_0290, SP_0197, SP_1571

This is the pathway tetrahydrofolate biosynthesis

Identifier: PWY-6614
Synonyms: folic acid biosynthesis; folate biosynthesis; THF biosynthesis
Pathway class: Folate Biosynthesis
Linked pathways: 4-aminobenzoate -> 4-aminobenzoate biosynthesis; tetrahydrofolate -> folate transformations I -> folate polyglutamylation
Evidence: computational
